Response to Drought

Organism: Glycine max
Source: Plant Reactome R-GMA-9623744

Inferred computationally, by protein orthology, from the curated rice pathway; names of forms and residue numbers follow that pathway's proteins.

Part of: Responses to stimuli: abiotic stimuli and stresses
Child pathways:
- HSFA7/ HSFA6B-regulatory network-induced by drought and ABA.
- Abscisic acid (ABA) mediated signaling

Genes (sub-pathways included) (23): GLYMA_14G066400, LOC100776356, LOC100778173, LOC100783967, LOC100786389, LOC100788440, LOC100789207, LOC100791754, LOC100796161, LOC100796253, LOC100801175, LOC100802159, LOC100803321, LOC100803764, LOC100804702, LOC100805281, LOC100806771, LOC100806949, LOC100807302, LOC100812316, LOC100812974, LOC102662702, LOC106794811